Organism: Mus musculus (translated from human by orthology)

Regulation collected from pathway and interaction resources:
- Cd19 (B-lymphocyte antigen CD19) acts on [this gene product] [Cellinker, HPRD, NetPath, SPIKE, Wang; PMID 32338599, 1383329, 7690834, 9597125]
- Gpc3 (Glypican-3) acts on [this gene product] [CellTalkDB, Cellinker, EMBRACE, Fantom5, Ramilowski2015, connectomeDB2020, iTALK, talklr; PMID 28098909, 19574424, 23665349]
- Ifitm1 (Interferon-induced transmembrane protein 1) acts on [this gene product] [Cellinker, HPRD, NetPath, Wang; PMID 30075290, 2398277, 9597125]
- Ifitm3 (Interferon-induced transmembrane protein 3) acts on [this gene product] [Cellinker, HPRD, NetPath, Wang; PMID 30075290, 2398277, 9597125]
- Ifitm7 acts on [this gene product] [Cellinker, HPRD, NetPath, Wang; PMID 30075290, 2398277, 9597125]
- Itga4 acts on [this gene product] [Cellinker, HPRD; PMID 25222562, 10229664]
- Itgb1 (Integrin beta-1) acts on [this gene product] [BioGRID, Cellinker; PMID 10229664, 8757325]
- C3 (Complement C3) acts on [this gene product] [Baccin2019, CellTalkDB, EMBRACE, Fantom5, STRING, iTALK; PMID 15886112]
- Ggt1 (Glutathione hydrolase 1 proenzyme) acts on [this gene product] [Cellinker; PMID 21428930]
- H2-D1 (H-2 class I histocompatibility antigen, D-D alpha chain) acts on [this gene product] [Cellinker; PMID 9126932]
- H2-D1 (H-2 class I histocompatibility antigen, alpha chain (Fragment)) acts on [this gene product] [Cellinker; PMID 9126932]
- H2-D1 (H-2 class I histocompatibility antigen, D-K alpha chain) acts on [this gene product] [Cellinker; PMID 9126932]
- H2-D1 (H-2 class I histocompatibility antigen, D-B alpha chain) acts on [this gene product] [Cellinker; PMID 9126932]
- H2-D1 (H-2 class I histocompatibility antigen, D-P alpha chain) acts on [this gene product] [Cellinker; PMID 9126932]
- H2-Ea acts on [this gene product] [Cellinker; PMID 8119731]
- H2-Eb1 acts on [this gene product] [Cellinker; PMID 8119731]
- H2-Q10 (H-2 class I histocompatibility antigen, Q10 alpha chain) acts on [this gene product] [Cellinker; PMID 9126932]
- H2-Q7 (H-2 class I histocompatibility antigen, Q7 alpha chain) acts on [this gene product] [Cellinker; PMID 9126932]
- H2-T5 acts on [this gene product] [Cellinker; PMID 9126932]
- Itga6 (Integrin alpha-6) acts on [this gene product] [Cellinker; PMID 27993971]
- Kit (Mast/stem cell growth factor receptor Kit) acts on [this gene product] [HPRD, PhosphoPoint; PMID 12036870]
- Pcsk9 (Proprotein convertase subtilisin/kexin type 9) acts on [this gene product] [Cellinker; PMID 29209441]
- Binding partners, no direction known: Adam10 [HINT, IntAct; PMID 19587294, 23091066]; [this gene product] [BioGRID, HINT, HPRD, NetPath; PMID 12437138, 11226150, 26116703, 26637054, 27916518, 29778602, 30024968, 9597125]; Cd9 [BioGRID, HINT, HPRD, SPIKE; PMID 20124223, 23091066, 23289620, 35271311, 8630057, 16189514]; Dlg5 [HPRD, SPIKE; PMID 16169070]; Glp1r [HINT, Lit-BM-17; PMID 23864651, 28597972]; Igsf8 [BioGRID, HPRD; PMID 11673522]; Ino80b [HPRD, SPIKE; PMID 16169070]; Ptgfrn [HINT, HPRD; PMID 11087758, 11278880, 19587294, 23091066, 30024968, 35271311]; Zbtb16 [HPRD, SPIKE; PMID 16169070]

Target: Cd81
Identifier: P35762
Protein name: CD81 antigen